MapMan bin: External stimuli response > salinity > gibberellin-abscisic acid signalling pathways crosstalk > transcription factor (DELLA)
Species: Beta vulgaris subsp. vulgaris
Database: MapMan bin assignment (MapMan store resource 534)
Identifier: 26.6.2.1
Parent bin: External stimuli response > salinity > gibberellin-abscisic acid signalling pathways crosstalk

Genes assigned to this bin (2):
- bv8_195410_iqhg
- bv6_144010_ryau
